Phenylalanine, tyrosine and tryptophan biosynthesis - Janthinobacterium agaricidamnosum
KEGG pathway jag00400
Organism: Janthinobacterium agaricidamnosum (Prokaryotes > Bacteria > Betaproteobacteria > Janthinobacterium)
Derived from the reference map by orthology, which does not show that the pathway is active here.
Class: Metabolism > Amino acid metabolism

Shikimate pathway, phosphoenolpyruvate + erythrose-4P => chorismate (module M00022, complete in this genome):
1) Phosphoenolpyruvate + D-Erythrose 4-phosphate => 2-Dehydro-3-deoxy-D-arabino-heptonate 7-phosphate. Phosphoenolpyruvate + D-Erythrose 4-phosphate + H2O <=> 2-Dehydro-3-deoxy-D-arabino-heptonate 7-phosphate + Orthophosphate (R01826, EC 2.5.1.54). Catalysed by 3-deoxy-7-phosphoheptulonate synthase: GJA_3095, GJA_4309, GJA_879.
2) 2-Dehydro-3-deoxy-D-arabino-heptonate 7-phosphate => 3-Dehydroquinate. 2-Dehydro-3-deoxy-D-arabino-heptonate 7-phosphate <=> 3-Dehydroquinate + Orthophosphate (R03083, EC 4.2.3.4). Catalysed by 3-dehydroquinate synthase: aroB (GJA_4896).
3) 3-Dehydroquinate <=> 3-Dehydroshikimate. 3-Dehydroquinate <=> 3-Dehydroshikimate + H2O (R03084, EC 4.2.1.10). Catalysed by 3-dehydroquinate dehydratase II: qutE (GJA_749).
4) 3-Dehydroshikimate <=> Shikimate. Shikimate + NADP+ <=> 3-Dehydroshikimate + NADPH + H+ (R02413, EC 1.1.1.25). Catalysed by shikimate dehydrogenase: aroE (GJA_758).
5) Shikimate => Shikimate 3-phosphate. ATP + Shikimate <=> ADP + Shikimate 3-phosphate (R02412, EC 2.7.1.71). Catalysed by shikimate kinase / 3-dehydroquinate synthase: aroB.
6) Shikimate 3-phosphate <=> 5-O-(1-Carboxyvinyl)-3-phosphoshikimate. Phosphoenolpyruvate + Shikimate 3-phosphate <=> Orthophosphate + 5-O-(1-Carboxyvinyl)-3-phosphoshikimate (R03460, EC 2.5.1.19). Catalysed by 3-phosphoshikimate 1-carboxyvinyltransferase: aroA (GJA_4089).
7) 5-O-(1-Carboxyvinyl)-3-phosphoshikimate => Chorismate. 5-O-(1-Carboxyvinyl)-3-phosphoshikimate <=> Chorismate + Orthophosphate (R01714, EC 4.2.3.5). Catalysed by chorismate synthase: aroC (GJA_2257).

Tryptophan biosynthesis, chorismate => tryptophan (module M00023, complete in this genome):
1) Chorismate => Anthranilate. Chorismate + Ammonia <=> Anthranilate + Pyruvate + H2O (R00985, EC 4.1.3.27). Catalysed by anthranilate synthase component I: trpE (GJA_4695); anthranilate synthase component II: trpG (GJA_4696). Alternatively: Chorismate + L-Glutamine <=> Anthranilate + Pyruvate + L-Glutamate (R00986, EC 4.1.3.27). Catalysed by anthranilate synthase component I: trpE; anthranilate synthase component II: trpG.
2) Anthranilate <=> N-(5-Phospho-D-ribosyl)anthranilate. N-(5-Phospho-D-ribosyl)anthranilate + Diphosphate <=> Anthranilate + 5-Phospho-alpha-D-ribose 1-diphosphate (R01073, EC 2.4.2.18). Catalysed by anthranilate phosphoribosyltransferase: trpD (GJA_4697).
3) N-(5-Phospho-D-ribosyl)anthranilate <=> 1-(2-Carboxyphenylamino)-1-deoxy-D-ribulose 5-phosphate (R03509, EC 5.3.1.24). Catalysed by phosphoribosylanthranilate isomerase: GJA_3611.
4) 1-(2-Carboxyphenylamino)-1-deoxy-D-ribulose 5-phosphate <=> Indoleglycerol phosphate. 1-(2-Carboxyphenylamino)-1-deoxy-D-ribulose 5-phosphate <=> Indoleglycerol phosphate + CO2 + H2O (R03508, EC 4.1.1.48). Catalysed by indole-3-glycerol phosphate synthase: GJA_4698.
5) Indoleglycerol phosphate <=> L-Tryptophan. L-Serine + Indoleglycerol phosphate <=> L-Tryptophan + D-Glyceraldehyde 3-phosphate + H2O (R02722, EC 4.2.1.20). Catalysed by tryptophan synthase alpha chain: trpA (GJA_3609); tryptophan synthase beta chain: trpB (GJA_3610).

Phenylalanine biosynthesis, chorismate => phenylpyruvate => phenylalanine (module M00024, complete in this genome):
1) Chorismate <=> Prephenate (R01715, EC 5.4.99.5). Catalysed by chorismate mutase / prephenate dehydratase: pheA (GJA_4092).
2) Prephenate => Phenylpyruvate. Prephenate <=> Phenylpyruvate + H2O + CO2 (R01373, EC 4.2.1.51). Catalysed by chorismate mutase / prephenate dehydratase: pheA.
3) Phenylpyruvate <=> L-Phenylalanine. L-Phenylalanine + 2-Oxoglutarate <=> Phenylpyruvate + L-Glutamate (R00694, EC 2.6.1.57, 2.6.1.9). Catalysed by histidinol-phosphate aminotransferase: hisC (GJA_3026), hisC (GJA_4091), hisC (GJA_72); aromatic-amino-acid transaminase: tyrB (GJA_3079), GJA_3444.

Tyrosine biosynthesis, chorismate => HPP => tyrosine (module M00025, complete in this genome):
1) Chorismate <=> Prephenate. Reaction R01715 (pheA), as in step 1 of module M00024.
2) Prephenate <=> 3-(4-Hydroxyphenyl)pyruvate. Prephenate + NAD+ <=> 3-(4-Hydroxyphenyl)pyruvate + CO2 + NADH + H+ (R01728, EC 1.3.1.12). Catalysed by prephenate dehydrogenase: GJA_4090.
3) 3-(4-Hydroxyphenyl)pyruvate <=> L-Tyrosine. L-Tyrosine + 2-Oxoglutarate <=> 3-(4-Hydroxyphenyl)pyruvate + L-Glutamate (R00734, EC 2.6.1.57, 2.6.1.9). Catalysed by histidinol-phosphate aminotransferase: hisC; aromatic-amino-acid transaminase: tyrB, GJA_3444.

Further reactions:
- Prephenate => L-Arogenate. Oxaloacetate + L-Arogenate <=> L-Aspartate + Prephenate (R01731, EC 2.6.1.57). Catalysed by aromatic-amino-acid transaminase: tyrB, GJA_3444.
- L-Arogenate => L-Phenylalanine. L-Arogenate <=> L-Phenylalanine + H2O + CO2 (R00691, EC 4.2.1.51). Catalysed by chorismate mutase / prephenate dehydratase: pheA.
- Indoleglycerol phosphate <=> Indole. Indoleglycerol phosphate <=> Indole + D-Glyceraldehyde 3-phosphate (R02340, EC 4.2.1.20). Catalysed by tryptophan synthase alpha chain: trpA; tryptophan synthase beta chain: trpB.
- Indole => L-Tryptophan. L-Serine + Indole <=> L-Tryptophan + H2O (R00674, EC 4.2.1.20). Catalysed by tryptophan synthase alpha chain: trpA; tryptophan synthase beta chain: trpB.

Modules complete in this genome:
- Shikimate pathway, phosphoenolpyruvate + erythrose-4P => chorismate (M00022)
- Tryptophan biosynthesis, chorismate => tryptophan (M00023)
- Phenylalanine biosynthesis, chorismate => phenylpyruvate => phenylalanine (M00024)
- Tyrosine biosynthesis, chorismate => HPP => tyrosine (M00025)
